Protein homeostasis > proteolysis > serine-type peptidase activities > chloroplast Clp-type protease complex > plant-specific stabilizing component ClpT
Acer truncatum, MapMan bin assignment (PLAZA 5.0)

Identifier: 19.4.2.9.3
Parent bin: Protein homeostasis > proteolysis > serine-type peptidase activities > chloroplast Clp-type protease complex

Genes assigned to this bin (2):
- Atru.chr1.630
- Atru.chr9.1465_Atru.chr9.1466
